Organism: Deinococcus radiodurans R1 ATCC 13939 DSM 20539, genome GCF_000008565.1 (Deinococcota); 2 of 4 orthologous groups of one pathway present.

- SerA, Phosphoglycerate dehydrogenase (COG0111; EC 1.1.1.95): DR_RS06650 (WP_010887934.1, 544 aa), DR_RS08685 (WP_034350204.1, 307 aa)
  (2R)-3-phosphoglycerate + NAD(+) = 3-phosphooxypyruvate + NADH + H(+)
- GlyA, Glycine/serine hydroxymethyltransferase (COG0112; EC 2.1.2.1): DR_RS00200 (WP_164927940.1, 408 aa)
  (6R)-5,10-methylene-5,6,7,8-tetrahydrofolate + glycine + H2O = (6S)-5,6,7,8-tetrahydrofolate + L-serine
Not found in this genome: SerC (COG1932), SerB (COG0560)

Pathway or system: Serine biosynthesis.
